# External stimuli response > symbiont > symbiosis signalling pathway > calcium cation channel (DMI1/Pollux/Castor)

Organism: Olea europaea
Source: MapMan bin assignment (PLAZA 5.0)

Genes assigned to this bin (3):
- Oeu003600.1
- Oeu024468.1
- Oeu045925.1

Identifier: 26.10.1.4
Parent bin: External stimuli response > symbiont > symbiosis signalling pathway
